Protoheme biosynthesis in Aequorivita ciconiae

Class: Porphyrin-containing compound metabolism. Proteins placed by automatic annotation (unreviewed entries).

Sub-pathway: protoheme from protoporphyrin-IX
Step 1 of 1: protoporphyrin ferrochelatase (EC 4.98.1.1); coproporphyrin ferrochelatase (EC 4.99.1.9). Genes: hemH (EI546_10390, A0A410G4C1)
  heme b + 2 H(+) = protoporphyrin IX + Fe(2+) [RHEA:22584]
  Fe-coproporphyrin III + 2 H(+) = coproporphyrin III + Fe(2+) [RHEA:49572]
